Carbohydrate-active enzymes of one genome, by CAZy family (locus or protein name [GenBank protein]).
Glycoside Hydrolases (GH) in 46 proteins; GlycosylTransferases (GT) in 44 proteins; Carbohydrate Esterases (CE) in 5 proteins; Carbohydrate-Binding Modules (CBM) in 9 proteins

GH1 (4): HVX63_16800 [QMK83962.1]; HVX63_19245 (BglA) [QMK84400.1]; HVX63_18100 [QMK84192.1]; HVX63_00245 [QMK80948.1]
GH2 (1): HVX63_05980 [QMK81994.1]
GH3 (2): HVX63_10215 (NagZ) [QMK82764.1]; HVX63_14975 (BglX) [QMK83625.1]
GH4 (2): HVX63_10700 [QMK82846.1]; HVX63_00605 [QMK81009.1]
GH8 (1): HVX63_01215 (BcsZ) [QMK81122.1]
GH13 (4): HVX63_12615 [QMK83205.1]; HVX63_14090 (AmyA) [QMK83472.1]; HVX63_20145 (TreC) [QMK84562.1]; HVX63_00985 (MalS) [QMK81079.1]
GH18 (1): HVX63_10540 [QMK82820.1]
GH19 (1): HVX63_17620 [QMK84105.1]
GH23 (4): HVX63_13245 (EmtA) [QMK83318.1]; HVX63_04420 (MltC) [QMK85170.1]; HVX63_04655 (SltY) [QMK81749.1]; HVX63_17110 (MltF) [QMK84021.1]
GH23+CBM50+CBM50 (1): HVX63_05775 (MltD) [QMK81959.1]
GH24 (2): HVX63_22160 [QMK85367.1]; HVX63_07110 [QMK85190.1]
GH31 (3): HVX63_00590 (YicI) [QMK81006.1]; HVX63_22545 [QMK85372.1]; HVX63_08705 [QMK82492.1]
GH37 (2): HVX63_13225 [QMK83314.1]; HVX63_01290 (TreF) [QMK81136.1]
GH38 (1): HVX63_08240 (MngB) [QMK82409.1]
GH43 (1): HVX63_05280 [QMK81867.1]
GH43+CBM91 (1): HVX63_19715 [QMK84485.1]
GH65 (1): HVX63_12580 [QMK83198.1]
GH73 (1): HVX63_10080 (FlgJ) [QMK82740.1]
GH77 (1): HVX63_01765 (MalQ) [QMK81226.1]
GH102 (1): HVX63_18525 (MltA) [QMK84274.1]
GH103 (1): HVX63_18025 (MltB) [QMK84177.1]
GH105 (1): HVX63_13765 [QMK83417.1]
GH186 (2): HVX63_09920 (MdoG) [QMK85222.1]; HVX63_12210 [QMK83130.1]
GHnc (4): HVX63_15950 [QMK83814.1]; HVX63_00990 [QMK81080.1]; HVX63_00115 [QMK80924.1]; HVX63_10165 (YceG) [QMK82756.1]
GT2 (9): HVX63_14750 (WcaE) [QMK83583.1]; HVX63_01205 (BcsA) [QMK81120.1]; HVX63_01435 [QMK81164.1]; HVX63_15580 (ArnC) [QMK83742.1]; HVX63_23030 [QMK85077.1]; HVX63_09925 (MdoH) [QMK82710.1]; HVX63_00815 [QMK81049.1]; HVX63_14655 [QMK83565.1]; HVX63_14770 (WcaA) [QMK83587.1]
GT4 (6): HVX63_23045 [QMK85080.1]; HVX63_14725 (WcaI) [QMK83579.1]; HVX63_14695 (WcaL) [QMK83573.1]; HVX63_00745 (WaaB) [QMK85135.1]; HVX63_00730 [QMK81033.1]; HVX63_14645 [QMK83563.1]
GT5 (1): HVX63_01685 (GlgA) [QMK81211.1]
GT8 (2): HVX63_00755 [QMK81037.1]; HVX63_00750 (WaaO) [QMK81036.1]
GT9 (4): HVX63_00795 (RfaF) [QMK81045.1]; HVX63_00770 [QMK81040.1]; HVX63_00725 (RfaQ) [QMK81032.1]; HVX63_00790 (RfaC) [QMK81044.1]
GT19 (1): HVX63_05625 (LpxB) [QMK81934.1]
GT20 (1): HVX63_13880 (OtsA) [QMK83438.1]
GT26 (1): HVX63_22905 (RffM) [QMK85054.1]
GT28 (1): HVX63_05180 (MurG) [QMK81847.1]
GT30 (1): HVX63_00720 (WaaA) [QMK81031.1]
GT35 (2): HVX63_01760 (MalP) [QMK81225.1]; HVX63_01690 (GlgP) [QMK81212.1]
GT51 (4): HVX63_05470 (MrcB) [QMK81903.1]; HVX63_02645 (MtgA) [QMK81390.1]; HVX63_01855 (MrcA) [QMK81244.1]; HVX63_16910 (PbpC) [QMK83983.1]
GT52 (1): HVX63_00740 [QMK81035.1]
GT56 (1): HVX63_22915 [QMK85056.1]
GT73 (1): HVX63_00765 (WaaZ) [QMK81039.1]
GT83 (1): HVX63_15595 (ArnT) [QMK83745.1]
GT119 (2): HVX63_05175 (FtsW) [QMK81846.1]; HVX63_07725 (MrdB) [QMK82319.1]
GT120 (1): HVX63_22910 (WzyE) [QMK85055.1]
GT121 (1): HVX63_00775 [QMK81041.1]
GT123 (1): HVX63_14660 [QMK83566.1]
GTnc (2): HVX63_14760 (WcaC) [QMK83585.1]; HVX63_16645 [QMK83933.1]
CE8 (1): HVX63_08440 [QMK82441.1]
CE9 (3): HVX63_16270 (NagA) [QMK83871.1]; HVX63_02995 (NagA) [QMK81456.1]; HVX63_07890 (NagA) [QMK82344.1]
CE11 (1): HVX63_05210 (LpxC) [QMK81853.1]
CBM34+GH13 (1): HVX63_06210 (MalZ) [QMK82038.1]
CBM48+GH13 (2): HVX63_01675 (GlgX) [QMK81209.1]; HVX63_01670 (GlgB) [QMK81208.1]
CBM50 (4): HVX63_18245 (NlpD) [QMK84219.1]; HVX63_13675 (MepM) [QMK83400.1]; HVX63_17830 (LysM) [QMK85325.1]; HVX63_19075 [QMK84368.1]

This is Citrobacter sp. RHB20-C15.